Peptidoglycan biosynthesis in Rhodoferax antarcticus ANT.BR

Class: Cell wall biogenesis. Proteins placed by automatic annotation (unreviewed entries).

Member: D-alanine--D-alanine ligase (EC 6.3.2.4). Genes: ddl (BLL52_0457, A0A1Q8YJR4)
  2 D-alanine + ATP = D-alanyl-D-alanine + ADP + phosphate + H(+) [RHEA:11224]
Member: UDP-N-acetylmuramate dehydrogenase (EC 1.3.1.98). Genes: murB (BLL52_3737, A0A1Q8YA66)
  UDP-N-acetyl-alpha-D-muramate + NADP(+) = UDP-N-acetyl-3-O-(1-carboxyvinyl)-alpha-D-glucosamine + NADPH + H(+) [RHEA:12248]
Member: glutamate racemase (EC 5.1.1.3). Genes: murI (BLL52_2560, A0A1Q8YEI7)
  L-glutamate = D-glutamate [RHEA:12813]
Member: UDP-N-acetylmuramoyl-L-alanine--D-glutamate ligase (EC 6.3.2.9). Genes: murD (BLL52_0462, A0A1Q8YJD9)
  UDP-N-acetyl-alpha-D-muramoyl-L-alanine + D-glutamate + ATP = UDP-N-acetyl-alpha-D-muramoyl-L-alanyl-D-glutamate + ADP + phosphate + H(+) [RHEA:16429]
Member: UDP-N-acetylglucosamine 1-carboxyvinyltransferase (EC 2.5.1.7). Genes: murA (BLL52_0209, A0A1Q8YKK9)
  phosphoenolpyruvate + UDP-N-acetyl-alpha-D-glucosamine = UDP-N-acetyl-3-O-(1-carboxyvinyl)-alpha-D-glucosamine + phosphate [RHEA:18681]
Member: UDP-N-acetylmuramate--L-alanine ligase (EC 6.3.2.8). Genes: murC (BLL52_0458, A0A1Q8YJU5)
  UDP-N-acetyl-alpha-D-muramate + L-alanine + ATP = UDP-N-acetyl-alpha-D-muramoyl-L-alanine + ADP + phosphate + H(+) [RHEA:23372]
Member: UDP-N-acetylmuramoyl-L-alanyl-D-glutamate--2,6-diaminopimelate ligase (EC 6.3.2.13). Genes: murE (BLL52_0465, A0A1Q8YJQ1)
  UDP-N-acetyl-alpha-D-muramoyl-L-alanyl-D-glutamate + meso-2,6-diaminopimelate + ATP = UDP-N-acetyl-alpha-D-muramoyl-L-alanyl-gamma-D-glutamyl-meso-2,6-diaminopimelate + ADP + phosphate + H(+) [RHEA:23676]
Member: peptidoglycan glycosyltransferase (EC 2.4.99.28). Genes: pbpC (BLL52_4064, A0A1Q8Y9R8), mrdB (BLL52_1973, A0A1Q8YCK0), BLL52_1671 (A0A1Q8YG05), mtgA (BLL52_0441, A0A1Q8YJI7), ftsW (BLL52_0461, A0A1Q8YJK7), BLL52_0233 (A0A1Q8YKW6)
  [GlcNAc-(1->4)-Mur2Ac(oyl-L-Ala-gamma-D-Glu-L-Lys-D-Ala-D-Ala)](n)-di-trans,octa-cis-undecaprenyl diphosphate + beta-D-GlcNAc-(1->4)-Mur2Ac(oyl-L-Ala-gamma-D-Glu-L-Lys-D-Ala-D-Ala)-di-trans,octa-cis-undecaprenyl diphosphate = [GlcNAc-(1->4)-Mur2Ac(oyl-L-Ala-gamma-D-Glu-L-Lys-D-Ala-D-Ala)](n+1)-di-trans,octa-cis-undecaprenyl diphosphate + di-trans,octa-cis-undecaprenyl diphosphate + H(+) [RHEA:23708]
Member: UDP-N-acetylmuramoyl-tripeptide--D-alanyl-D-alanine ligase (EC 6.3.2.10). Genes: murF (BLL52_0464, A0A1Q8YJG1)
  D-alanyl-D-alanine + UDP-N-acetyl-alpha-D-muramoyl-L-alanyl-gamma-D-glutamyl-meso-2,6-diaminopimelate + ATP = UDP-N-acetyl-alpha-D-muramoyl-L-alanyl-gamma-D-glutamyl-meso-2,6-diaminopimeloyl-D-alanyl-D-alanine + ADP + phosphate + H(+) [RHEA:28374]
Member: phospho-N-acetylmuramoyl-pentapeptide-transferase (EC 2.7.8.13). Genes: mraY (BLL52_0463, A0A1Q8YJN0)
  UDP-N-acetyl-alpha-D-muramoyl-L-alanyl-gamma-D-glutamyl-meso-2,6-diaminopimeloyl-D-alanyl-D-alanine + di-trans,octa-cis-undecaprenyl phosphate = di-trans,octa-cis-undecaprenyl diphospho-N-acetyl-alpha-D-muramoyl-L-alanyl-D-glutamyl-meso-2,6-diaminopimeloyl-D-alanyl-D-alanine + UMP [RHEA:28386]
Member: undecaprenyldiphospho-muramoylpentapeptide beta-N-acetylglucosaminyltransferase (EC 2.4.1.227). Genes: murG (BLL52_0459, A0A1Q8YJE3)
  di-trans,octa-cis-undecaprenyl diphospho-N-acetyl-alpha-D-muramoyl-L-alanyl-D-glutamyl-meso-2,6-diaminopimeloyl-D-alanyl-D-alanine + UDP-N-acetyl-alpha-D-glucosamine = di-trans,octa-cis-undecaprenyl diphospho-[N-acetyl-alpha-D-glucosaminyl-(1->4)]-N-acetyl-alpha-D-muramoyl-L-alanyl-D-glutamyl-meso-2,6-diaminopimeloyl-D-alanyl-D-alanine + UDP + H(+) [RHEA:31227]
Other members. Genes: BLL52_3583 (A0A1Q8Y9Z6), murJ (BLL52_2905, A0A1Q8YF98), mrdA (BLL52_0840, A0A1Q8YI55), BLL52_0992 (A0A1Q8YIS7), ftsI (BLL52_0466, A0A1Q8YJF0)
